Metabolic network rhea_MOUSE of Mus musculus (Mouse): one group of reactions.

- maleylacetoacetate isomerase: 4-maleylacetoacetate <=> 4-fumarylacetoacetate [generic compartment 1]. Genes: Gstz1
- 11-cis-retinol <=> all-trans-retinol [generic compartment 1]. Genes: Degs1

Group: Isomerases: cis-trans-isomerases (EC 5.2)
